Alpha-ribazole biosynthesis in Ancylomarina longa

Class: Nucleoside biosynthesis. Proteins placed by automatic annotation (unreviewed entries).

Sub-pathway: alpha-ribazole from 5,6-dimethylbenzimidazole
Step 1 of 2: nicotinate-nucleotide--dimethylbenzimidazole phosphoribosyltransferase (EC 2.4.2.21). Genes: cobT (DLK05_00060, A0A434AYU1), cobT (DLK05_00055, A0A434AZB0)
  5,6-dimethylbenzimidazole + nicotinate beta-D-ribonucleotide = alpha-ribazole 5'-phosphate + nicotinate + H(+) [RHEA:11196]
